MapMan bin: Phytohormone action > signalling peptides > NCRP (non-cysteine-rich-peptide) category > CEP-peptide activity
Species: Secale cereale
Database: MapMan bin assignment (PLAZA 5.0)
Identifier: 11.10.1.3
Parent bin: Phytohormone action > signalling peptides > NCRP (non-cysteine-rich-peptide) category
Child terms with annotated genes: Phytohormone action > signalling peptides > NCRP (non-cysteine-rich-peptide) category > CEP-peptide activity > CEP-precursor polypeptide (5); Phytohormone action > signalling peptides > NCRP (non-cysteine-rich-peptide) category > CEP-peptide activity > CEP-peptide receptor (CEPR) (3)

Phytohormone action > signalling peptides > NCRP (non-cysteine-rich-peptide) category > CEP-peptide activity > CEP-precursor polypeptide (5):
GWHGASIY026550 GWHGASIY040547 GWHGASIY042804 GWHGASIY014520 GWHGASIY026549

Phytohormone action > signalling peptides > NCRP (non-cysteine-rich-peptide) category > CEP-peptide activity > CEP-peptide receptor (CEPR) (3):
GWHGASIY035505 GWHGASIY018787 GWHGASIY024050
